Chlorella Ohadii GEM (fayazsoleymani/c_ohadii_GEM): L-tryptophan degradation X (mammalian, via tryptamine)
Organism: Chlorella ohadii
4 reactions and 16 genes.

reaction | equation | compartment | EC | gene rule | PMID
AROMATIC-L-AMINO-ACID-DECARBOXYLASE-RXN: tryptophan decarboxylase;L-tryptophan decarboxylase | L-tryptophan + H+ → CO2 + tryptamine | cytoplasm | 4.1.1.28, 4.1.1.105 | KAI7835366.1 | -
RXN-1401: tryptamine oxidase | oxygen + tryptamine + H2O → ammonium + hydrogen peroxide + (indol-3-yl)acetaldehyde | cytoplasm | 1.4.3.4 | KAI7841213.1 or KAI7837241.1 or KAI7838052.1 or KAI7838053.1 or KAI7839402.1 or KAI7842303.1 or KAI7842911.1 or KAI7844054.1 or KAI7845494.1 or KAI7846465.1 | -
RXN-10717: indole acetaldehyde reductase | (indol-3-yl)acetaldehyde + NADPH + H+ → indole-3-ethanol + NADP+ | cytoplasm | - | KAI7845228.1 | -
RXN-10715: indole acetaldehyde dehydrogenase | (indol-3-yl)acetaldehyde + NAD+ + H2O → (indol-3-yl)acetate + NADH + 2 H+ | cytoplasm | 1.2.1.3 | KAI7838277.1 or KAI7843054.1 or KAI7843680.1 or KAI7845087.1 | -